Phvul.002G021400 targets
Phaseolus vulgaris, PlantRegMap

Method: promoter scan with the factor's binding motif, no further support

Genes with the motif in their promoter (185):
Phvul.001G003400 Phvul.001G023400 Phvul.001G058500 Phvul.001G076400 Phvul.001G079800 Phvul.001G089200 Phvul.001G108500 Phvul.001G134400 Phvul.001G159700 Phvul.001G165400 Phvul.001G183900 Phvul.001G186500 Phvul.001G247000 Phvul.001G260200 Phvul.002G009500 Phvul.002G013800 Phvul.002G023600 Phvul.002G034200 Phvul.002G055400 Phvul.002G072800 Phvul.002G089600 Phvul.002G094700 Phvul.002G111100 Phvul.002G120800 Phvul.002G145300
Phvul.002G154000 Phvul.002G160400 Phvul.002G176100 Phvul.002G200300 Phvul.002G221900 Phvul.002G239900 Phvul.002G263300 Phvul.002G263500 Phvul.002G264600 Phvul.002G265700 Phvul.002G273700 Phvul.002G287200 Phvul.002G291100 Phvul.002G306800 Phvul.002G321900 Phvul.003G005900 Phvul.003G032500 Phvul.003G041300 Phvul.003G043000 Phvul.003G046200 Phvul.003G060600 Phvul.003G062200 Phvul.003G080200 Phvul.003G085400 Phvul.003G088800
Phvul.003G096700 Phvul.003G115100 Phvul.003G119400 Phvul.003G120800 Phvul.003G121100 Phvul.003G126000 Phvul.003G129100 Phvul.003G137200 Phvul.003G140200 Phvul.003G147500 Phvul.003G155800 Phvul.003G162800 Phvul.003G179500 Phvul.003G209700 Phvul.003G218400 Phvul.003G226600 Phvul.003G233100 Phvul.003G245500 Phvul.003G271800 Phvul.003G293400 Phvul.004G003600 Phvul.004G048700 Phvul.004G087800 Phvul.004G088300 Phvul.004G133300
Phvul.005G001500 Phvul.005G004100 Phvul.005G012100 Phvul.005G059200 Phvul.005G065300 Phvul.005G079300 Phvul.005G098700 Phvul.005G151700 Phvul.006G009900 Phvul.006G043900 Phvul.006G076800 Phvul.006G082700 Phvul.006G099100 Phvul.006G120000 Phvul.006G133700 Phvul.006G159300 Phvul.006G169000 Phvul.006G177000 Phvul.006G220800 Phvul.007G010000 Phvul.007G014300 Phvul.007G040200 Phvul.007G040600 Phvul.007G051400 Phvul.007G052000
Phvul.007G054300 Phvul.007G063300 Phvul.007G087000 Phvul.007G089500 Phvul.007G122100 Phvul.007G122200 Phvul.007G135200 Phvul.007G154400 Phvul.007G196600 Phvul.007G207500 Phvul.007G209500 Phvul.007G245200 Phvul.007G257100 Phvul.007G259300 Phvul.007G269700 Phvul.007G274200 Phvul.007G277700 Phvul.008G002100 Phvul.008G004300 Phvul.008G005500 Phvul.008G015700 Phvul.008G048800 Phvul.008G081700 Phvul.008G082300 Phvul.008G124500
Phvul.008G142500 Phvul.008G150200 Phvul.008G163500 Phvul.008G203300 Phvul.008G212000 Phvul.008G230800 Phvul.008G238300 Phvul.008G248800 Phvul.008G251600 Phvul.008G261200 Phvul.008G293200 Phvul.009G035200 Phvul.009G035300 Phvul.009G038800 Phvul.009G039700 Phvul.009G041500 Phvul.009G058000 Phvul.009G104300 Phvul.009G137600 Phvul.009G159100 Phvul.009G164400 Phvul.009G182200 Phvul.009G182500 Phvul.009G182700 Phvul.009G195500
Phvul.009G199800 Phvul.009G206700 Phvul.009G245000 Phvul.009G255900 Phvul.009G259900 Phvul.010G000100 Phvul.010G010100 Phvul.010G018600 Phvul.010G059500 Phvul.010G086600 Phvul.010G092200 Phvul.010G131800 Phvul.010G142700 Phvul.010G149000 Phvul.010G157600 Phvul.011G006300 Phvul.011G009700 Phvul.011G011800 Phvul.011G014000 Phvul.011G021800 Phvul.011G031900 Phvul.011G038400 Phvul.011G045700 Phvul.011G061000 Phvul.011G061400
Phvul.011G061600 Phvul.011G081000 Phvul.011G090700 Phvul.011G092000 Phvul.011G103900 Phvul.011G105200 Phvul.011G114100 Phvul.011G135400 Phvul.011G170000 Phvul.011G213000
